Organism: Strigamia maritima. Proteins placed by automatic annotation (unreviewed entries).

Sub-pathway: L-alanine and anthranilate from L-kynurenine
Step 1 of 1: kynureninase (EC 3.7.1.3). Genes: SMAR010625 (T1JA67)
  L-kynurenine + H2O = anthranilate + L-alanine + H(+) [RHEA:16813]
  3-hydroxy-L-kynurenine + H2O = 3-hydroxyanthranilate + L-alanine + H(+) [RHEA:25143]

Sub-pathway: kynurenate from L-kynurenine
Step 1 of 2: cysteine-S-conjugate beta-lyase (EC 4.4.1.13). Genes: SMAR004778 (T1IUF5)
  an S-substituted L-cysteine + H2O = a thiol + pyruvate + NH4(+) [RHEA:18121]

Pathway: L-kynurenine degradation (amino-acid degradation) in Strigamia maritima.
